Pathway: Arginine biosynthesis - Halobacterium litoreum
KEGG pathway hlu00220
Organism: Halobacterium litoreum (Prokaryotes > Archaea > Methanobacteriota > Halobacterium)
The steps and any description are KEGG's general ones. This genome's genes are matched to them by orthology.
Class: Metabolism > Amino acid metabolism

[Ornithine biosynthesis, mediated by LysW, glutamate => ornithine (module M00763, complete in this genome)]
(1) L-Glutamate => LysW-L-glutamate. L-Glutamate + alpha-Aminoadipate carrier protein LysW + ATP <=> LysW-L-glutamate + ADP + Orthophosphate (R10929, EC 6.3.2.60). Catalysed by glutamate---[amino group carrier protein] ligase: lysX (LT972_14180).
(2) LysW-L-glutamate => LysW-L-glutamyl 5-phosphate. LysW-L-glutamate + ATP <=> LysW-L-glutamyl 5-phosphate + ADP (R10930, EC 2.7.2.19). Catalysed by [amino group carrier protein]-L-2-aminoadipate/L-glutamate 6-kinase: LT972_14170.
(3) LysW-L-glutamyl 5-phosphate => LysW-L-glutamate 5-semialdehyde. LysW-L-glutamyl 5-phosphate + NADPH + H+ <=> LysW-L-glutamate 5-semialdehyde + NADP+ + Orthophosphate (R10931, EC 1.2.1.106). Catalysed by [amino group carrier protein]-6-phospho-L-2-aminoadipate/5-phospho-L-glutamate reductase: argC (LT972_14175).
(4) LysW-L-glutamate 5-semialdehyde => LysW-L-ornithine. LysW-L-glutamate 5-semialdehyde + L-Glutamate <=> LysW-L-ornithine + 2-Oxoglutarate (R10932, EC 2.6.1.-). Catalysed by [amino-group carrier protein]-gamma-(L-lysyl/L-ornithyl)-L-glutamate aminotransferase: LT972_14165.
(5) LysW-L-ornithine => L-Ornithine. LysW-L-ornithine + H2O <=> L-Ornithine + alpha-Aminoadipate carrier protein LysW (R10933, EC 3.5.1.132). Catalysed by [amino group carrier protein]-lysine/ornithine hydrolase: LT972_14160.

[Arginine biosynthesis, ornithine => arginine (module M00844, complete in this genome)]
(1) Carbamoyl phosphate + L-Ornithine => L-Citrulline. Carbamoyl phosphate + L-Ornithine <=> Orthophosphate + L-Citrulline (R01398, EC 2.1.3.3). Catalysed by ornithine carbamoyltransferase: argF (LT972_14155).
(2) L-Citrulline + L-Aspartate => N-(L-Arginino)succinate. ATP + L-Citrulline + L-Aspartate <=> AMP + Diphosphate + N-(L-Arginino)succinate (R01954, EC 6.3.4.5). Catalysed by argininosuccinate synthase: LT972_14195.
(3) N-(L-Arginino)succinate => L-Arginine + Fumarate. N-(L-Arginino)succinate <=> Fumarate + L-Arginine (R01086, EC 4.3.2.1). Catalysed by argininosuccinate lyase: argH (LT972_14190).

[Ornithine-ammonia cycle (module M00978, partly present)]
(1) Ammonia => L-Glutamine. ATP + L-Glutamate + Ammonia <=> ADP + Orthophosphate + L-Glutamine (R00253, EC 6.3.1.2). Catalysed by glutamine synthetase: glnA (LT972_01010).
(2) L-Glutamine => Carbamoyl phosphate. 2 ATP + L-Glutamine + HCO3- + H2O <=> 2 ADP + Orthophosphate + L-Glutamate + Carbamoyl phosphate (R00575, EC 6.3.5.5). Catalysed by carbamoyl-phosphate synthase large subunit: carB (LT972_02395); carbamoyl-phosphate synthase small subunit: carA (LT972_02365).
(3) Carbamoyl phosphate => L-Citrulline. Reaction R01398 (argF), as in step 1 of module M00844.
(4) L-Citrulline => N-(L-Arginino)succinate. Reaction R01954 (LT972_14195), as in step 2 of module M00844.
(5) N-(L-Arginino)succinate => L-Arginine. Reaction R01086 (argH), as in step 3 of module M00844.
(6) L-Arginine => CO2 + Ammonia. Reaction R13308. No gene is listed for this step.

[Further reactions]
- N-Acetyl-L-citrulline => L-Citrulline. N-Acetyl-L-citrulline + H2O <=> Acetate + L-Citrulline (R09107, EC 3.5.1.16). Catalysed by acetylornithine deacetylase: LT972_12780, LT972_13330.
- N-Acetylornithine => L-Ornithine. N-Acetylornithine + H2O <=> Acetate + L-Ornithine (R00669, EC 3.5.1.16). Catalysed by acetylornithine deacetylase: LT972_12780, LT972_13330.
- L-Arginine => L-Ornithine + Urea. L-Arginine + H2O <=> L-Ornithine + Urea (R00551, EC 3.5.3.1). Catalysed by arginase: rocF (LT972_08065).
- L-Glutamate <=> Ammonia. L-Glutamate + NAD+ + H2O <=> 2-Oxoglutarate + Ammonia + NADH + H+ (R00243, EC 1.4.1.3). Catalysed by glutamate dehydrogenase (NAD(P)+): LT972_08980, LT972_09480, LT972_12175.
- L-Glutamate <=> Ammonia. L-Glutamate + NADP+ + H2O <=> 2-Oxoglutarate + Ammonia + NADPH + H+ (R00248, EC 1.4.1.3). Catalysed by glutamate dehydrogenase (NAD(P)+): LT972_08980, LT972_09480, LT972_12175.
- L-Glutamine => Ammonia. L-Glutamine + H2O <=> L-Glutamate + Ammonia (R00256, EC 3.5.1.2, 6.3.5.5). Catalysed by carbamoyl-phosphate synthase large subunit: carB; carbamoyl-phosphate synthase small subunit: carA; phosphoribosylformylglycinamidine synthase subunit PurQ / glutaminase: purQ (LT972_01670).
- 2-Oxoglutarate => L-Glutamate. L-Aspartate + 2-Oxoglutarate <=> Oxaloacetate + L-Glutamate (R00355, EC 2.6.1.1). Catalysed by aspartate aminotransferase: LT972_09465, LT972_10275.

[Other genes on the map]
- lysW (LT972_14185): lysine biosynthesis protein LysW [K05826]

[Modules complete in this genome]
- Ornithine biosynthesis, mediated by LysW, glutamate => ornithine (M00763)
- Arginine biosynthesis, ornithine => arginine (M00844)
